A KEGG organism pathway
Organism: Marinobacter similis (Prokaryotes > Bacteria > other Gammaproteobacteria > Marinobacter)
Derived from the reference map by orthology, which does not show that the pathway is active here.

Reactions:
- Acrylamide => Acrylic acid. Acrylic acid + Ammonia <=> Acrylamide + H2O (R05551, EC 3.5.1.4). Catalysed by amidase: AU14_14785.
- 2-Phenylacetamide => Phenylacetic acid. 2-Phenylacetamide + H2O <=> Phenylacetic acid + Ammonia (R02540, EC 3.5.1.4). Catalysed by amidase: AU14_14785.
- Phenylacetonitrile => Phenylacetic acid. Phenylacetonitrile + 2 H2O <=> Phenylacetic acid + Ammonia (R07855, EC 3.5.5.1). Catalysed by nitrilase: AU14_05780.

The pathway described above: Styrene degradation - Marinobacter similis
KEGG pathway msx00643
Class: Metabolism > Xenobiotics biodegradation and metabolism
